Aminoacyl-tRNA biosynthesis - Granulicatella elegans
KEGG pathway geg00970
Organism: Granulicatella elegans (Prokaryotes > Bacteria > Bacilli > Granulicatella)
Projected from a reference pathway through KEGG orthologs, so not all of it need apply to this organism.
Class: Genetic Information Processing > Translation

Reactions
L-Tyrosine => L-Tyrosyl-tRNA(Tyr). ATP + L-Tyrosine + tRNA(Tyr) <=> AMP + Diphosphate + L-Tyrosyl-tRNA(Tyr) (R02918, EC 6.1.1.1). Catalysed by tyrosyl-tRNA synthetase: tyrS (LK443_03945).
L-Alanine => L-Alanyl-tRNA. ATP + L-Alanine + tRNA(Ala) <=> AMP + Diphosphate + L-Alanyl-tRNA (R03038, EC 6.1.1.7). Catalysed by alanyl-tRNA synthetase: alaS (LK443_08765).
L-Arginine => L-Arginyl-tRNA(Arg). ATP + L-Arginine + tRNA(Arg) <=> AMP + Diphosphate + L-Arginyl-tRNA(Arg) (R03646, EC 6.1.1.19). Catalysed by arginyl-tRNA synthetase: argS (LK443_05150).
L-Asparagine => L-Asparaginyl-tRNA(Asn). ATP + L-Asparagine + tRNA(Asn) <=> AMP + Diphosphate + L-Asparaginyl-tRNA(Asn) (R03648, EC 6.1.1.22). Catalysed by asparaginyl-tRNA synthetase: asnS (LK443_06810).
L-Asparaginyl-tRNA(Asn) => L-Aspartyl-tRNA(Asn). L-Asparaginyl-tRNA(Asn) + L-Glutamate + Orthophosphate + ADP <=> L-Aspartyl-tRNA(Asn) + L-Glutamine + ATP + H2O (R04212, EC 6.3.5.6). Catalysed by aspartyl-tRNA(Asn)/glutamyl-tRNA(Gln) amidotransferase subunit A: gatA (LK443_01880); aspartyl-tRNA(Asn)/glutamyl-tRNA(Gln) amidotransferase subunit B: gatB (LK443_01875); aspartyl-tRNA(Asn)/glutamyl-tRNA(Gln) amidotransferase subunit C: gatC (LK443_01885).
L-Cysteine => L-Cysteinyl-tRNA(Cys). ATP + L-Cysteine + tRNA(Cys) <=> AMP + Diphosphate + L-Cysteinyl-tRNA(Cys) (R03650, EC 6.1.1.16). Catalysed by cysteinyl-tRNA synthetase: cysS (LK443_00850).
L-Glutamate => L-Glutamyl-tRNA(Gln). ATP + L-Glutamate + tRNA(Gln) <=> AMP + Diphosphate + L-Glutamyl-tRNA(Gln) (R03651, EC 6.1.1.24). Catalysed by nondiscriminating glutamyl-tRNA synthetase: gltX (LK443_04370).
Glutaminyl-tRNA => L-Glutamyl-tRNA(Gln). Glutaminyl-tRNA + L-Glutamate + Orthophosphate + ADP <=> L-Glutamyl-tRNA(Gln) + L-Glutamine + ATP + H2O (R03905, EC 6.3.5.7). Catalysed by aspartyl-tRNA(Asn)/glutamyl-tRNA(Gln) amidotransferase subunit A: gatA; aspartyl-tRNA(Asn)/glutamyl-tRNA(Gln) amidotransferase subunit B: gatB; aspartyl-tRNA(Asn)/glutamyl-tRNA(Gln) amidotransferase subunit C: gatC.
Glycine => Glycyl-tRNA(Gly). ATP + Glycine + tRNA(Gly) <=> AMP + Diphosphate + Glycyl-tRNA(Gly) (R03654, EC 6.1.1.14). Catalysed by glycyl-tRNA synthetase alpha chain: glyQ (LK443_08595); glycyl-tRNA synthetase beta chain: glyS (LK443_08590).
L-Histidine => L-Histidyl-tRNA(His). ATP + L-Histidine + tRNA(His) <=> AMP + Diphosphate + L-Histidyl-tRNA(His) (R03655, EC 6.1.1.21). Catalysed by histidyl-tRNA synthetase: hisS (LK443_07400).
L-Isoleucine => L-Isoleucyl-tRNA(Ile). ATP + L-Isoleucine + tRNA(Ile) <=> AMP + Diphosphate + L-Isoleucyl-tRNA(Ile) (R03656, EC 6.1.1.5). Catalysed by isoleucyl-tRNA synthetase: ileS (LK443_06375).
L-Leucine => L-Leucyl-tRNA. ATP + L-Leucine + tRNA(Leu) <=> AMP + Diphosphate + L-Leucyl-tRNA (R03657, EC 6.1.1.4). Catalysed by leucyl-tRNA synthetase: leuS (LK443_07095).
L-Lysine => L-Lysyl-tRNA. ATP + L-Lysine + tRNA(Lys) <=> AMP + Diphosphate + L-Lysyl-tRNA (R03658, EC 6.1.1.6). Catalysed by lysyl-tRNA synthetase, class II: lysS (LK443_02935).
L-Methionine => L-Methionyl-tRNA. ATP + L-Methionine + tRNA(Met) <=> AMP + Diphosphate + L-Methionyl-tRNA (R03659, EC 6.1.1.10). Catalysed by methionyl-tRNA synthetase: metG (LK443_01855).
L-Methionyl-tRNA + 10-Formyltetrahydrofolate <=> Tetrahydrofolate + N-Formylmethionyl-tRNA (R03940, EC 2.1.2.9). Catalysed by methionyl-tRNA formyltransferase: fmt (LK443_05775).
L-Phenylalanine => L-Phenylalanyl-tRNA(Phe). ATP + L-Phenylalanine + tRNA(Phe) <=> AMP + Diphosphate + L-Phenylalanyl-tRNA(Phe) (R03660, EC 6.1.1.20). Catalysed by phenylalanyl-tRNA synthetase alpha chain: pheS (LK443_00070); phenylalanyl-tRNA synthetase beta chain: pheT (LK443_00065).
L-Proline => L-Prolyl-tRNA(Pro). ATP + L-Proline + tRNA(Pro) <=> AMP + Diphosphate + L-Prolyl-tRNA(Pro) (R03661, EC 6.1.1.15). Catalysed by prolyl-tRNA synthetase: proS (LK443_00455).
L-Serine => L-Seryl-tRNA(Ser). ATP + L-Serine + tRNA(Ser) <=> AMP + Diphosphate + L-Seryl-tRNA(Ser) (R03662, EC 6.1.1.11). Catalysed by seryl-tRNA synthetase: serS (LK443_03485).
L-Threonine => L-Threonyl-tRNA(Thr). ATP + L-Threonine + tRNA(Thr) <=> AMP + Diphosphate + L-Threonyl-tRNA(Thr) (R03663, EC 6.1.1.3). Catalysed by threonyl-tRNA synthetase: thrS (LK443_06500).
L-Tryptophan => L-Tryptophanyl-tRNA(Trp). ATP + L-Tryptophan + tRNA(Trp) <=> AMP + Diphosphate + L-Tryptophanyl-tRNA(Trp) (R03664, EC 6.1.1.2). Catalysed by tryptophanyl-tRNA synthetase: trpS (LK443_01040).
L-Valine => L-Valyl-tRNA(Val). ATP + L-Valine + tRNA(Val) <=> AMP + Diphosphate + L-Valyl-tRNA(Val) (R03665, EC 6.1.1.9). Catalysed by valyl-tRNA synthetase: LK443_05580.
L-Aspartate => L-Aspartyl-tRNA(Asp). tRNA(Asp) + L-Aspartate + ATP <=> L-Aspartyl-tRNA(Asp) + Diphosphate + AMP (R05577, EC 6.1.1.12). Catalysed by aspartyl-tRNA synthetase: aspS (LK443_07405).
L-Glutamate => L-Glutamyl-tRNA(Glu). tRNA(Glu) + L-Glutamate + ATP <=> L-Glutamyl-tRNA(Glu) + Diphosphate + AMP (R05578, EC 6.1.1.24). Catalysed by nondiscriminating glutamyl-tRNA synthetase: gltX.
L-Serine => L-Seryl-tRNA(Sec). ATP + L-Serine + tRNA(Sec) <=> AMP + Diphosphate + L-Seryl-tRNA(Sec) (R08218, EC 6.1.1.11). Catalysed by seryl-tRNA synthetase: serS.

Other genes on the map
LK443_05880: tRNA-Cys [K14222]
LK443_01155: tRNA-Gly [K14225]
LK443_01185: tRNA-Gly [K14225]
LK443_00505: tRNA-Leu [K14228]
LK443_05685: tRNA-Lys [K14229]
LK443_01215: tRNA-Met [K14230]
